EMBL GEMs Sanguibacter marinus DSM 19083: Transport, extracellular
Organism: Sanguibacter marinus DSM 19083
30 reactions and 18 genes.
The model file names no subsystems; reactions are grouped by the subsystem or pathway that their identifiers have in BiGG, VMH, KEGG or MetaCyc, so a group may be only a fragment of its pathway.

- Acetaldehyde [extracellular space] ⇌ Acetaldehyde [cytosol]. Acetaldehyde reversible transport, spontaneous (no gene).
- N-Acetylneuraminate [extracellular space] + H+ [extracellular space] → N-Acetylneuraminate [cytosol] + H+ [cytosol]. N-acetylneuraminate proton symport, no gene assigned.
- D Arabinose [extracellular space] ⇌ D Arabinose [cytosol]. D arabinose reversible transport, no gene assigned.
- L-Arginine [extracellular space] + H+ [extracellular space] → L-Arginine [cytosol] + H+ [cytosol]. L arganine reversible transport via proton symport, encoded by WP_093374105.1 or (WP_093374105.1 and WP_093376507.1).
- L-Arginine [extracellular space] ⇌ L-Arginine [cytosol]. ARGtiDF, encoded by WP_093374121.1.
- L-Aspartate [extracellular space] + 3 H+ [extracellular space] → L-Aspartate [cytosol] + 3 H+ [cytosol]. L-asparate transport via proton symport (3 H), encoded by WP_093379276.1.
- Benzoate [extracellular space] ⇌ Benzoate [cytosol]. Benzoate transport (diffusion), spontaneous (no gene).
- Choline [extracellular space] + H+ [extracellular space] ⇌ Choline [cytosol] + H+ [cytosol]. Choline transport via proton symport, encoded by WP_093375769.1.
- CO2 [extracellular space] ⇌ CO2 [cytosol]. CO2 transporter via diffusion, spontaneous (no gene).
- ATP [cytosol] + H2O [cytosol] + Deoxyribose [extracellular space] → ADP [cytosol] + H+ [cytosol] + Phosphate [cytosol] + Deoxyribose [cytosol]. Deoxyribose transport via ABC system, no gene assigned.
- Ethanolamine [extracellular space] ⇌ Ethanolamine [cytosol]. Ethanolamine transport via diffusion  extracellular, no gene assigned.
- Ethanol [extracellular space] ⇌ Ethanol [cytosol]. Ethanol reversible transport, no gene assigned.
- Fumarate [extracellular space] + 3 H+ [extracellular space] → Fumarate [cytosol] + 3 H+ [cytosol]. Fumarate transport via proton symport (3 H), encoded by WP_093379276.1.
- Glycerol [cytosol] ⇌ Glycerol [extracellular space]. Glycerol transport via channel, encoded by WP_093374260.1.
- Guanine [extracellular space] + H+ [extracellular space] → Guanine [cytosol] + H+ [cytosol]. Guanine reversible transport via proton symport, encoded by WP_093377692.1.
- H2O [extracellular space] ⇌ H2O [cytosol]. H2O transport via diffusion, encoded by WP_093374773.1 (can also be spontaneous).
- Hydrogen sulfide [extracellular space] ⇌ Hydrogen sulfide [cytosol]. H2St, spontaneous (no gene).
- H+ [extracellular space] + Hypoxanthine [extracellular space] → H+ [cytosol] + Hypoxanthine [cytosol]. Hypoxanthine reversible transport via proton symport, encoded by WP_093377692.1.
- H+ [extracellular space] + L-Idonate [extracellular space] ⇌ H+ [cytosol] + L-Idonate [cytosol]. L-idonate transport via proton symport, reversible (EC 3.6.3), no gene assigned.
- H+ [extracellular space] + Potassium [extracellular space] → H+ [cytosol] + Potassium [cytosol]. Potassium reversible transport  via proton symport, encoded by WP_093374297.1 or WP_093378319.1 or (WP_093374297.1 and WP_093378877.1).
- H+ [extracellular space] + L-Lactate [extracellular space] ⇌ H+ [cytosol] + L-Lactate [cytosol]. L lactate reversible transport via proton symport, no gene assigned.
- L-Lysine [extracellular space] ⇌ L-Lysine [cytosol]. LYStiDF, encoded by WP_093374121.1.
- 3 H+ [extracellular space] + L-Malate [extracellular space] → 3 H+ [cytosol] + L-Malate [cytosol]. Malate transport via proton symport (3 H), encoded by WP_093379276.1.
- Sodium [cytosol] + H+ [extracellular space] → H+ [cytosol] + Sodium [extracellular space]. Sodium proton antiporter  HNA is 11, encoded by WP_093376479.1 or WP_093378506.1 or WP_093378514.1 or WP_093378516.1 or WP_093378677.1.
- Ammonium [extracellular space] ⇌ Ammonium [cytosol]. Ammonia reversible transport, encoded by WP_093375320.1 (can also be spontaneous).
- O2 [extracellular space] ⇌ O2 [cytosol]. O2 transport  diffusion, spontaneous (no gene).
- Ornithine [extracellular space] ⇌ Ornithine [cytosol]. Ornithine transport via diffusion, encoded by WP_093374121.1.
- Spermidine [cytosol] + H+ [extracellular space] → H+ [cytosol] + Spermidine [extracellular space]. Spermidine transport out via proton antiport, encoded by WP_093377687.1.
- 3 H+ [extracellular space] + Succinate [extracellular space] → 3 H+ [cytosol] + Succinate [cytosol]. Succintate transport via proton symport (3 H), encoded by WP_093379276.1.
- H+ [extracellular space] + Xanthosine [extracellular space] ⇌ H+ [cytosol] + Xanthosine [cytosol]. Xanthosine transport in via proton symport, no gene assigned.

Genes: WP_093374105.1, WP_093376507.1, WP_093374121.1, WP_093379276.1, WP_093375769.1, WP_093374260.1, WP_093377692.1, WP_093374773.1, WP_093374297.1, WP_093378319.1, WP_093378877.1, WP_093376479.1, WP_093378506.1, WP_093378514.1, WP_093378516.1, WP_093378677.1, WP_093375320.1, WP_093377687.1